Organism: Gluconobacter morbifer G707. Proteins placed by automatic annotation (unreviewed entries).

Sub-pathway: CoA from (R)-pantothenate
Step 1 of 5: pantothenate kinase (EC 2.7.1.33). Genes: coaX (GMO_13470, G6XID7)
  (R)-pantothenate + ATP = (R)-4'-phosphopantothenate + ADP + H(+) [RHEA:16373]
Step 3 of 5: phosphopantothenoylcysteine decarboxylase (EC 4.1.1.36); phosphopantothenate--cysteine ligase (CTP) (EC 6.3.2.5). Genes: coaBC (GMO_12500, G6XI40)
  N-[(R)-4-phosphopantothenoyl]-L-cysteine + H(+) = (R)-4'-phosphopantetheine + CO2 [RHEA:16793]
  (R)-4'-phosphopantothenate + L-cysteine + CTP = N-[(R)-4-phosphopantothenoyl]-L-cysteine + CMP + diphosphate + H(+) [RHEA:19397]
Step 4 of 5: pantetheine-phosphate adenylyltransferase (EC 2.7.7.3). Genes: coaD (GMO_17700, G6XK41)
  (R)-4'-phosphopantetheine + ATP + H(+) = 3'-dephospho-CoA + diphosphate [RHEA:19801]
Step 5 of 5: dephospho-CoA kinase (EC 2.7.1.24). Genes: coaE (GMO_06660, G6XGQ1)
  3'-dephospho-CoA + ATP = ADP + CoA + H(+) [RHEA:18245]

Pathway: coenzyme A biosynthesis (cofactor biosynthesis) in Gluconobacter morbifer G707.
